Organism: Cenchrus purpureus
Source: MapMan bin assignment (PLAZA 5.0)

Subgroup 1 (611):
GWHGAORA000006, GWHGAORA000033, GWHGAORA000034, GWHGAORA000036, GWHGAORA000070, GWHGAORA000096, GWHGAORA000152, GWHGAORA000160, GWHGAORA000918, GWHGAORA000920, GWHGAORA001088, GWHGAORA001279, GWHGAORA001307, GWHGAORA001453, GWHGAORA001961, GWHGAORA001962, GWHGAORA001972, GWHGAORA001973, GWHGAORA002010, GWHGAORA002178, GWHGAORA002296, GWHGAORA002364, GWHGAORA002502, GWHGAORA002515, GWHGAORA002533,
GWHGAORA002650, GWHGAORA002682, GWHGAORA002683, GWHGAORA002876, GWHGAORA003232, GWHGAORA003257, GWHGAORA003285, GWHGAORA003361, GWHGAORA003778, GWHGAORA003813, GWHGAORA003838, GWHGAORA003869, GWHGAORA004120, GWHGAORA004238, GWHGAORA004264, GWHGAORA004343, GWHGAORA004345, GWHGAORA004481, GWHGAORA004528, GWHGAORA004649, GWHGAORA004677, GWHGAORA004719, GWHGAORA004750, GWHGAORA004772, GWHGAORA004811,
GWHGAORA004835, GWHGAORA004925, GWHGAORA005001, GWHGAORA005474, GWHGAORA005770, GWHGAORA005825, GWHGAORA005857, GWHGAORA005870, GWHGAORA006074, GWHGAORA006299, GWHGAORA007013, GWHGAORA007116, GWHGAORA007131, GWHGAORA007147, GWHGAORA007262, GWHGAORA007286, GWHGAORA007305, GWHGAORA007359, GWHGAORA007375, GWHGAORA007417, GWHGAORA007490, GWHGAORA007719, GWHGAORA007829, GWHGAORA007831, GWHGAORA007864,
GWHGAORA008041, GWHGAORA008042, GWHGAORA008107, GWHGAORA008108, GWHGAORA008109, GWHGAORA008124, GWHGAORA008157, GWHGAORA008245, GWHGAORA008249, GWHGAORA008267, GWHGAORA008501, GWHGAORA008525, GWHGAORA008573, GWHGAORA008643, GWHGAORA008651, GWHGAORA008790, GWHGAORA008810, GWHGAORA008860, GWHGAORA008861, GWHGAORA008862, GWHGAORA008943, GWHGAORA009015, GWHGAORA009170, GWHGAORA009419, GWHGAORA010176,
GWHGAORA010758, GWHGAORA010779, GWHGAORA010838, GWHGAORA010852, GWHGAORA011753, GWHGAORA011827, GWHGAORA011922, GWHGAORA011923, GWHGAORA012169, GWHGAORA012186, GWHGAORA012202, GWHGAORA012222, GWHGAORA012232, GWHGAORA012246, GWHGAORA012288, GWHGAORA012320, GWHGAORA012327, GWHGAORA012385, GWHGAORA012465, GWHGAORA013288, GWHGAORA013502, GWHGAORA013512, GWHGAORA013521, GWHGAORA013551, GWHGAORA013814,
GWHGAORA013916, GWHGAORA014268, GWHGAORA014418, GWHGAORA014427, GWHGAORA014650, GWHGAORA014733, GWHGAORA014764, GWHGAORA014770, GWHGAORA014818, GWHGAORA015136, GWHGAORA015162, GWHGAORA015605, GWHGAORA015941, GWHGAORA015967, GWHGAORA015995, GWHGAORA016003, GWHGAORA016035, GWHGAORA016047, GWHGAORA016050, GWHGAORA016056, GWHGAORA016061, GWHGAORA016062, GWHGAORA016086, GWHGAORA016246, GWHGAORA016255,
GWHGAORA016562, GWHGAORA016576, GWHGAORA016645, GWHGAORA016670, GWHGAORA016702, GWHGAORA016710, GWHGAORA016785, GWHGAORA016989, GWHGAORA016994, GWHGAORA017021, GWHGAORA017030, GWHGAORA017033, GWHGAORA017051, GWHGAORA017113, GWHGAORA017206, GWHGAORA017263, GWHGAORA017292, GWHGAORA017540, GWHGAORA017552, GWHGAORA017587, GWHGAORA017736, GWHGAORA017738, GWHGAORA018139, GWHGAORA018156, GWHGAORA018372,
GWHGAORA018386, GWHGAORA018488, GWHGAORA018895, GWHGAORA019124, GWHGAORA019137, GWHGAORA019163, GWHGAORA019174, GWHGAORA019181, GWHGAORA019188, GWHGAORA019250, GWHGAORA019372, GWHGAORA019907, GWHGAORA019940, GWHGAORA019963, GWHGAORA020206, GWHGAORA020224, GWHGAORA020713, GWHGAORA020737, GWHGAORA020774, GWHGAORA020786, GWHGAORA020788, GWHGAORA020981, GWHGAORA021053, GWHGAORA021616, GWHGAORA021617,
GWHGAORA021619, GWHGAORA021620, GWHGAORA021630, GWHGAORA021632, GWHGAORA021634, GWHGAORA021648, GWHGAORA021658, GWHGAORA021741, GWHGAORA021791, GWHGAORA021794, GWHGAORA021807, GWHGAORA022124, GWHGAORA022154, GWHGAORA022237, GWHGAORA022272, GWHGAORA022447, GWHGAORA022481, GWHGAORA022500, GWHGAORA022686, GWHGAORA022750, GWHGAORA022751, GWHGAORA023036, GWHGAORA023045, GWHGAORA023414, GWHGAORA023676,
GWHGAORA023860, GWHGAORA023919, GWHGAORA023925, GWHGAORA024045, GWHGAORA024105, GWHGAORA024106, GWHGAORA024107, GWHGAORA024133, GWHGAORA024796, GWHGAORA024848, GWHGAORA024867, GWHGAORA024872, GWHGAORA024883, GWHGAORA024884, GWHGAORA024954, GWHGAORA025111, GWHGAORA025120, GWHGAORA025177, GWHGAORA025196, GWHGAORA025231, GWHGAORA025259, GWHGAORA025263, GWHGAORA025364, GWHGAORA025561, GWHGAORA025574,
GWHGAORA025575, GWHGAORA025830, GWHGAORA026234, GWHGAORA026249, GWHGAORA026440, GWHGAORA026505, GWHGAORA026807, GWHGAORA026813, GWHGAORA026888, GWHGAORA026972, GWHGAORA027061, GWHGAORA027081, GWHGAORA027094, GWHGAORA027097, GWHGAORA027210, GWHGAORA027304, GWHGAORA027371, GWHGAORA027452, GWHGAORA027453, GWHGAORA027551, GWHGAORA027576, GWHGAORA027604, GWHGAORA027761, GWHGAORA027887, GWHGAORA028105,
GWHGAORA028199, GWHGAORA028221, GWHGAORA028462, GWHGAORA028500, GWHGAORA028616, GWHGAORA028749, GWHGAORA028815, GWHGAORA028981, GWHGAORA028988, GWHGAORA028989, GWHGAORA029114, GWHGAORA029215, GWHGAORA029216, GWHGAORA029219, GWHGAORA029265, GWHGAORA029542, GWHGAORA029878, GWHGAORA029937, GWHGAORA029954, GWHGAORA030072, GWHGAORA030223, GWHGAORA030359, GWHGAORA030513, GWHGAORA030528, GWHGAORA030552,
GWHGAORA030561, GWHGAORA030617, GWHGAORA030689, GWHGAORA031016, GWHGAORA031097, GWHGAORA031235, GWHGAORA031268, GWHGAORA031473, GWHGAORA031673, GWHGAORA032003, GWHGAORA032107, GWHGAORA032132, GWHGAORA032754, GWHGAORA033009, GWHGAORA033153, GWHGAORA033360, GWHGAORA033369, GWHGAORA033370, GWHGAORA033631, GWHGAORA033685, GWHGAORA033830, GWHGAORA033859, GWHGAORA033907, GWHGAORA034112, GWHGAORA034351,
GWHGAORA034442, GWHGAORA034447, GWHGAORA034449, GWHGAORA034490, GWHGAORA034859, GWHGAORA035045, GWHGAORA035313, GWHGAORA035365, GWHGAORA035528, GWHGAORA035563, GWHGAORA035712, GWHGAORA035901, GWHGAORA035909, GWHGAORA036243, GWHGAORA036552, GWHGAORA036570, GWHGAORA036571, GWHGAORA036709, GWHGAORA036789, GWHGAORA036869, GWHGAORA036870, GWHGAORA037148, GWHGAORA037158, GWHGAORA037168, GWHGAORA037170,
GWHGAORA037178, GWHGAORA037249, GWHGAORA037262, GWHGAORA037336, GWHGAORA037344, GWHGAORA037392, GWHGAORA037396, GWHGAORA037454, GWHGAORA037476, GWHGAORA037634, GWHGAORA037850, GWHGAORA038185, GWHGAORA038207, GWHGAORA038247, GWHGAORA038324, GWHGAORA038600, GWHGAORA038739, GWHGAORA038781, GWHGAORA038819, GWHGAORA038882, GWHGAORA039091, GWHGAORA039184, GWHGAORA039275, GWHGAORA039299, GWHGAORA039564,
GWHGAORA039624, GWHGAORA039680, GWHGAORA039726, GWHGAORA039840, GWHGAORA039864, GWHGAORA040115, GWHGAORA040241, GWHGAORA040280, GWHGAORA040597, GWHGAORA040614, GWHGAORA040821, GWHGAORA040822, GWHGAORA041052, GWHGAORA041102, GWHGAORA041106, GWHGAORA041249, GWHGAORA041300, GWHGAORA041535, GWHGAORA041537, GWHGAORA041587, GWHGAORA041608, GWHGAORA041811, GWHGAORA041820, GWHGAORA042130, GWHGAORA043092,
GWHGAORA043163, GWHGAORA043384, GWHGAORA043429, GWHGAORA044257, GWHGAORA044280, GWHGAORA044384, GWHGAORA044423, GWHGAORA044443, GWHGAORA044725, GWHGAORA044851, GWHGAORA044937, GWHGAORA045171, GWHGAORA045199, GWHGAORA045335, GWHGAORA045395, GWHGAORA045548, GWHGAORA045686, GWHGAORA045786, GWHGAORA045798, GWHGAORA045837, GWHGAORA045896, GWHGAORA046044, GWHGAORA046223, GWHGAORA046301, GWHGAORA046327,
GWHGAORA046713, GWHGAORA046778, GWHGAORA047239, GWHGAORA047329, GWHGAORA047426, GWHGAORA047427, GWHGAORA047482, GWHGAORA047507, GWHGAORA047647, GWHGAORA047648, GWHGAORA047649, GWHGAORA047714, GWHGAORA047715, GWHGAORA047929, GWHGAORA047933, GWHGAORA048070, GWHGAORA048325, GWHGAORA048384, GWHGAORA048431, GWHGAORA048492, GWHGAORA048528, GWHGAORA048549, GWHGAORA048576, GWHGAORA048645, GWHGAORA048666,
GWHGAORA048742, GWHGAORA048815, GWHGAORA049127, GWHGAORA049136, GWHGAORA049595, GWHGAORA049797, GWHGAORA049842, GWHGAORA049855, GWHGAORA050048, GWHGAORA050609, GWHGAORA050630, GWHGAORA050662, GWHGAORA051221, GWHGAORA051243, GWHGAORA051410, GWHGAORA051421, GWHGAORA051431, GWHGAORA051440, GWHGAORA051474, GWHGAORA051719, GWHGAORA051722, GWHGAORA052128, GWHGAORA052210, GWHGAORA052394, GWHGAORA052404,
GWHGAORA052642, GWHGAORA052693, GWHGAORA052942, GWHGAORA053050, GWHGAORA053090, GWHGAORA053275, GWHGAORA053277, GWHGAORA053347, GWHGAORA053457, GWHGAORA053554, GWHGAORA053834, GWHGAORA053846, GWHGAORA053995, GWHGAORA053997, GWHGAORA054002, GWHGAORA054012, GWHGAORA054265, GWHGAORA054449, GWHGAORA054477, GWHGAORA054523, GWHGAORA054699, GWHGAORA054749, GWHGAORA054851, GWHGAORA055023, GWHGAORA055143,
GWHGAORA055150, GWHGAORA055246, GWHGAORA055336, GWHGAORA055411, GWHGAORA055431, GWHGAORA055446, GWHGAORA055450, GWHGAORA055637, GWHGAORA055725, GWHGAORA055802, GWHGAORA055897, GWHGAORA055979, GWHGAORA056005, GWHGAORA056044, GWHGAORA056217, GWHGAORA056310, GWHGAORA056378, GWHGAORA056524, GWHGAORA056688, GWHGAORA056961, GWHGAORA057203, GWHGAORA057243, GWHGAORA057246, GWHGAORA057248, GWHGAORA057352,
GWHGAORA057537, GWHGAORA057737, GWHGAORA057829, GWHGAORA057896, GWHGAORA058583, GWHGAORA058951, GWHGAORA059018, GWHGAORA059030, GWHGAORA059036, GWHGAORA059042, GWHGAORA059052, GWHGAORA059053, GWHGAORA059059, GWHGAORA059086, GWHGAORA059194, GWHGAORA059293, GWHGAORA059342, GWHGAORA059358, GWHGAORA059377, GWHGAORA059437, GWHGAORA059454, GWHGAORA059459, GWHGAORA059518, GWHGAORA059519, GWHGAORA059520,
GWHGAORA059556, GWHGAORA059572, GWHGAORA059986, GWHGAORA060224, GWHGAORA060243, GWHGAORA060272, GWHGAORA060302, GWHGAORA060308, GWHGAORA060322, GWHGAORA060327, GWHGAORA060328, GWHGAORA060391, GWHGAORA060584, GWHGAORA060623, GWHGAORA060649, GWHGAORA060660, GWHGAORA060707, GWHGAORA060712, GWHGAORA060814, GWHGAORA061068, GWHGAORA061078, GWHGAORA061079, GWHGAORA061147, GWHGAORA061225, GWHGAORA061308,
GWHGAORA061313, GWHGAORA061625, GWHGAORA061778, GWHGAORA061837, GWHGAORA061879, GWHGAORA061924, GWHGAORA062125, GWHGAORA062152, GWHGAORA062335, GWHGAORA062415, GWHGAORA062695, GWHGAORA062715, GWHGAORA062730, GWHGAORA062732, GWHGAORA062771, GWHGAORA062842, GWHGAORA062852, GWHGAORA062891, GWHGAORA062893, GWHGAORA062895, GWHGAORA062896, GWHGAORA063373, GWHGAORA063450, GWHGAORA063640, GWHGAORA063711,
GWHGAORA063762, GWHGAORA063767, GWHGAORA063788, GWHGAORA064444, GWHGAORA064470, GWHGAORA064477, GWHGAORA064620, GWHGAORA064731, GWHGAORA064786, GWHGAORA064907, GWHGAORA065421

SUMO (38):
GWHGAORA030898, GWHGAORA010848, GWHGAORA039553, GWHGAORA005717, GWHGAORA003880, GWHGAORA043159, GWHGAORA006524, GWHGAORA062777, GWHGAORA032480, GWHGAORA006434, GWHGAORA049291, GWHGAORA004470, GWHGAORA011724, GWHGAORA006515, GWHGAORA062775, GWHGAORA038829, GWHGAORA045955, GWHGAORA026042, GWHGAORA043890, GWHGAORA052993, GWHGAORA053487, GWHGAORA021738, GWHGAORA030896, GWHGAORA053499, GWHGAORA006509,
GWHGAORA006510, GWHGAORA049293, GWHGAORA030899, GWHGAORA028174, GWHGAORA049391, GWHGAORA030455, GWHGAORA030895, GWHGAORA054221, GWHGAORA006448, GWHGAORA017227, GWHGAORA006520, GWHGAORA049290, GWHGAORA006523

RUB/NEDD8 (19):
GWHGAORA060425, GWHGAORA033260, GWHGAORA025265, GWHGAORA047574, GWHGAORA002376, GWHGAORA041940, GWHGAORA025229, GWHGAORA041716, GWHGAORA024978, GWHGAORA020309, GWHGAORA020265, GWHGAORA056525, GWHGAORA060705, GWHGAORA008699, GWHGAORA016688, GWHGAORA050374, GWHGAORA033032, GWHGAORA014475, GWHGAORA014469

HUB (6):
GWHGAORA005515, GWHGAORA010624, GWHGAORA024569, GWHGAORA035308, GWHGAORA040452, GWHGAORA059913

MUB (24):
GWHGAORA038298, GWHGAORA003335, GWHGAORA039782, GWHGAORA023231, GWHGAORA015040, GWHGAORA044170, GWHGAORA039790, GWHGAORA032196, GWHGAORA061475, GWHGAORA027964, GWHGAORA060748, GWHGAORA008592, GWHGAORA062582, GWHGAORA044213, GWHGAORA063536, GWHGAORA004867, GWHGAORA015024, GWHGAORA058074, GWHGAORA056371, GWHGAORA020892, GWHGAORA023662, GWHGAORA016747, GWHGAORA025278, GWHGAORA056473

UFM (10):
GWHGAORA046337, GWHGAORA026962, GWHGAORA046312, GWHGAORA055324, GWHGAORA059200, GWHGAORA039591, GWHGAORA030060, GWHGAORA039602, GWHGAORA029965, GWHGAORA023777

URM (3):
GWHGAORA007189 GWHGAORA007230 GWHGAORA048604

Cullin-based ubiquitylation complexes (241):
GWHGAORA034791, GWHGAORA003944, GWHGAORA064903, GWHGAORA064878, GWHGAORA000062, GWHGAORA001991, GWHGAORA029185, GWHGAORA045173, GWHGAORA026414, GWHGAORA018097, GWHGAORA049081, GWHGAORA004548, GWHGAORA033260, GWHGAORA038880, GWHGAORA011785, GWHGAORA026805, GWHGAORA030648, GWHGAORA057894, GWHGAORA010177, GWHGAORA017219, GWHGAORA020895, GWHGAORA053491, GWHGAORA063539, GWHGAORA003109, GWHGAORA038598,
GWHGAORA062088, GWHGAORA038337, GWHGAORA025244, GWHGAORA020719, GWHGAORA057267, GWHGAORA057754, GWHGAORA018095, GWHGAORA064691, GWHGAORA054985, GWHGAORA047841, GWHGAORA005699, GWHGAORA007763, GWHGAORA012714, GWHGAORA007926, GWHGAORA039053, GWHGAORA005856, GWHGAORA048035, GWHGAORA060425, GWHGAORA057957, GWHGAORA049628, GWHGAORA045891, GWHGAORA060884, GWHGAORA054324, GWHGAORA026656, GWHGAORA030517,
GWHGAORA039205, GWHGAORA014485, GWHGAORA050669, GWHGAORA031266, GWHGAORA038494, GWHGAORA022350, GWHGAORA037683, GWHGAORA004084, GWHGAORA046779, GWHGAORA017258, GWHGAORA036658, GWHGAORA023650, GWHGAORA016104, GWHGAORA054066, GWHGAORA045197, GWHGAORA048012, GWHGAORA014897, GWHGAORA047654, GWHGAORA049841, GWHGAORA012440, GWHGAORA030501, GWHGAORA013957, GWHGAORA012969, GWHGAORA057265, GWHGAORA022798,
GWHGAORA057690, GWHGAORA010826, GWHGAORA054829, GWHGAORA008117, GWHGAORA049807, GWHGAORA032984, GWHGAORA044662, GWHGAORA010495, GWHGAORA027967, GWHGAORA003653, GWHGAORA014821, GWHGAORA044234, GWHGAORA001891, GWHGAORA027173, GWHGAORA011691, GWHGAORA056376, GWHGAORA060948, GWHGAORA010543, GWHGAORA000132, GWHGAORA058442, GWHGAORA043236, GWHGAORA045780, GWHGAORA027351, GWHGAORA034964, GWHGAORA030701,
GWHGAORA049321, GWHGAORA014817, GWHGAORA005825, GWHGAORA054117, GWHGAORA010519, GWHGAORA045668, GWHGAORA053479, GWHGAORA030627, GWHGAORA055596, GWHGAORA025330, GWHGAORA051968, GWHGAORA057266, GWHGAORA041716, GWHGAORA012586, GWHGAORA031215, GWHGAORA036808, GWHGAORA026496, GWHGAORA047609, GWHGAORA003043, GWHGAORA002123, GWHGAORA004449, GWHGAORA014354, GWHGAORA007395, GWHGAORA064923, GWHGAORA036835,
GWHGAORA029201, GWHGAORA049450, GWHGAORA009051, GWHGAORA064134, GWHGAORA024100, GWHGAORA011560, GWHGAORA029199, GWHGAORA030848, GWHGAORA049779, GWHGAORA059515, GWHGAORA063594, GWHGAORA038001, GWHGAORA059691, GWHGAORA045222, GWHGAORA035961, GWHGAORA029940, GWHGAORA038507, GWHGAORA017093, GWHGAORA042010, GWHGAORA038405, GWHGAORA036791, GWHGAORA051067, GWHGAORA044964, GWHGAORA006642, GWHGAORA018203,
GWHGAORA052944, GWHGAORA049630, GWHGAORA053779, GWHGAORA049304, GWHGAORA035437, GWHGAORA051706, GWHGAORA011828, GWHGAORA060729, GWHGAORA052353, GWHGAORA011868, GWHGAORA026816, GWHGAORA036517, GWHGAORA055154, GWHGAORA025427, GWHGAORA059727, GWHGAORA038056, GWHGAORA028201, GWHGAORA059513, GWHGAORA016114, GWHGAORA058462, GWHGAORA062245, GWHGAORA049627, GWHGAORA028218, GWHGAORA019934, GWHGAORA057281,
GWHGAORA057900, GWHGAORA030000, GWHGAORA012982, GWHGAORA006276, GWHGAORA010817, GWHGAORA003524, GWHGAORA006713, GWHGAORA039401, GWHGAORA015496, GWHGAORA006375, GWHGAORA055779, GWHGAORA036640, GWHGAORA055141, GWHGAORA028868, GWHGAORA018836, GWHGAORA051081, GWHGAORA042329, GWHGAORA045520, GWHGAORA001479, GWHGAORA061824, GWHGAORA043139, GWHGAORA036137, GWHGAORA056366, GWHGAORA012585, GWHGAORA053330,
GWHGAORA026140, GWHGAORA006277, GWHGAORA022974, GWHGAORA046382, GWHGAORA013651, GWHGAORA018909, GWHGAORA045752, GWHGAORA034807, GWHGAORA031237, GWHGAORA036160, GWHGAORA027956, GWHGAORA043470, GWHGAORA024097, GWHGAORA054711, GWHGAORA007222, GWHGAORA047227, GWHGAORA031795, GWHGAORA060805, GWHGAORA049132, GWHGAORA057895, GWHGAORA065266, GWHGAORA016112, GWHGAORA035115, GWHGAORA028619, GWHGAORA048413,
GWHGAORA032190, GWHGAORA003538, GWHGAORA059114, GWHGAORA019961, GWHGAORA043129, GWHGAORA003378, GWHGAORA024978, GWHGAORA017077, GWHGAORA028802, GWHGAORA051764, GWHGAORA036266, GWHGAORA031453, GWHGAORA015469, GWHGAORA014816, GWHGAORA005689, GWHGAORA038615

MapMan bin: Protein homeostasis > ubiquitin-proteasome system > ubiquitin-fold protein conjugation
Identifier: 19.2.2
Parent bin: Protein homeostasis > ubiquitin-proteasome system
Child terms with annotated genes: Protein homeostasis > ubiquitin-proteasome system > ubiquitin-fold protein conjugation > ubiquitin conjugation (ubiquitylation) (611); Protein homeostasis > ubiquitin-proteasome system > ubiquitin-fold protein conjugation > SUMO conjugation (sumoylation) (38); Protein homeostasis > ubiquitin-proteasome system > ubiquitin-fold protein conjugation > RUB/NEDD8 conjugation (neddylation) (19); Protein homeostasis > ubiquitin-proteasome system > ubiquitin-fold protein conjugation > HUB conjugation (6); Protein homeostasis > ubiquitin-proteasome system > ubiquitin-fold protein conjugation > MUB conjugation (24); Protein homeostasis > ubiquitin-proteasome system > ubiquitin-fold protein conjugation > UFM conjugation (10); Protein homeostasis > ubiquitin-proteasome system > ubiquitin-fold protein conjugation > URM conjugation (3); Protein homeostasis > ubiquitin-proteasome system > ubiquitin-fold protein conjugation > Cullin-based ubiquitylation complexes (241)
